Organism: Bermanella marisrubri. Proteins placed by automatic annotation (unreviewed entries).

Member: anhydro-N-acetylmuramic acid kinase (EC 2.7.1.170). Genes: anmK (RED65_11837, Q1MXQ4)
  1,6-anhydro-N-acetyl-beta-muramate + ATP + H2O = N-acetyl-D-muramate 6-phosphate + ADP + H(+) [RHEA:24952]
Member: UDP-N-acetylmuramate L-alanyl-gamma-D-glutamyl-meso-2,6-diaminoheptanedioate ligase (EC 6.3.2.45). Genes: mpl (RED65_06142, Q1N0F9)
  UDP-N-acetyl-alpha-D-muramate + L-alanyl-gamma-D-glutamyl-meso-2,6-diaminopimelate + ATP = UDP-N-acetyl-alpha-D-muramoyl-L-alanyl-gamma-D-glutamyl-meso-2,6-diaminopimelate + ADP + phosphate + H(+) [RHEA:29563]

Pathway: peptidoglycan recycling (cell wall biogenesis) in Bermanella marisrubri.
